Coenzyme metabolism > chlorophyll metabolism > chlorophyll biosynthesis > Mg-protoporphyrin IX monomethylester cyclase complex > scaffolding component LCAA
Miscanthus sinensis, MapMan bin assignment (PLAZA 5.0)

Identifier: 7.13.1.3.2
Parent bin: Coenzyme metabolism > chlorophyll metabolism > chlorophyll biosynthesis > Mg-protoporphyrin IX monomethylester cyclase complex

Genes assigned to this bin (2):
- Misin02G341800
- Misin01G365000
